signalling > lipids;signalling
Chlamydomonas reinhardtii, MapMan bin assignment (MapMan 3, JGI v5.5)

Parent bin: signalling
Child terms with annotated genes: signalling > lipids;signalling > phosphinositides (1)

signalling > lipids;signalling > phosphinositides (1):
CHLRE_01g035500v5
